Thiamine metabolism - Paracoccus alcaliphilus
KEGG pathway palp00730
Organism: Paracoccus alcaliphilus (Prokaryotes > Bacteria > Alphaproteobacteria > Paracoccus)
Projected from a reference pathway through KEGG orthologs, so not all of it need apply to this organism.
Class: Metabolism > Metabolism of cofactors and vitamins

## Thiamine biosynthesis, prokaryotes, AIR (+ DXP/glycine) => TMP/TPP (module M00895, partly present)
Step 1: Sulfur-carrier protein => Adenylyl-[sulfur-carrier protein]. Reaction R07459. No gene is listed for this step.
Step 2: Adenylyl-[sulfur-carrier protein] => Thiocarboxy-[sulfur-carrier protein]. Reaction R07461. No gene is listed for this step.
Step 3: New starting compound: Glycine => Iminoglycine. Glycine + Oxygen <=> Iminoglycine + Hydrogen peroxide (R07463, EC 1.4.3.19). Catalysed by glycine oxidase: JHW40_05510, JHW40_16705.
Step 4: 1-Deoxy-D-xylulose 5-phosphate + Iminoglycine + Thiocarboxy-[sulfur-carrier protein] => 2-[(2R,5Z)-2-Carboxy-4-methylthiazol-5(2H)-ylidene]ethyl phosphate. 1-Deoxy-D-xylulose 5-phosphate + Iminoglycine + Thiocarboxy-[sulfur-carrier protein] <=> 2-[(2R,5Z)-2-Carboxy-4-methylthiazol-5(2H)-ylidene]ethyl phosphate + Sulfur-carrier protein + 2 H2O (R10247, EC 2.8.1.10). Catalysed by thiazole synthase: JHW40_16695.
Step 5: 2-[(2R,5Z)-2-Carboxy-4-methylthiazol-5(2H)-ylidene]ethyl phosphate => 2-(2-Carboxy-4-methylthiazol-5-yl)ethyl phosphate. Reaction R09977. No gene is listed for this step.
Step 6: New starting compound: Aminoimidazole ribotide => 4-Amino-2-methyl-5-(phosphooxymethyl)pyrimidine. Aminoimidazole ribotide + S-Adenosyl-L-methionine <=> 4-Amino-2-methyl-5-(phosphooxymethyl)pyrimidine + 5'-Deoxyadenosine + L-Methionine + Formate + CO (R03472, EC 4.1.99.17). Catalysed by phosphomethylpyrimidine synthase: thiC (JHW40_16710).
Step 7: 4-Amino-2-methyl-5-(phosphooxymethyl)pyrimidine => 4-Amino-5-hydroxymethyl-2-methylpyrimidine diphosphate. ATP + 4-Amino-2-methyl-5-(phosphooxymethyl)pyrimidine <=> ADP + 4-Amino-5-hydroxymethyl-2-methylpyrimidine diphosphate (R04509, EC 2.7.4.7). Catalysed by hydroxymethylpyrimidine/phosphomethylpyrimidine kinase: thiD (JHW40_11720).
Step 8: 4-Amino-5-hydroxymethyl-2-methylpyrimidine diphosphate + 2-(2-Carboxy-4-methylthiazol-5-yl)ethyl phosphate => Thiamin monophosphate. 4-Amino-5-hydroxymethyl-2-methylpyrimidine diphosphate + 2-(2-Carboxy-4-methylthiazol-5-yl)ethyl phosphate <=> Thiamin monophosphate + Diphosphate + CO2 (R10712, EC 2.5.1.3). Catalysed by thiamine-phosphate pyrophosphorylase: JHW40_07800, JHW40_16690.
Step 9: Thiamin monophosphate => Thiamin diphosphate. Reaction R00617. No gene is listed for this step.

## Thiamine salvage pathway, HMP/HET => TMP (module M00899, partly present)
Step 1: 5-(2-Hydroxyethyl)-4-methylthiazole => 4-Methyl-5-(2-phosphooxyethyl)thiazole. Reaction R04448. No gene is listed for this step.
Step 2: New starting compound: 4-Amino-5-hydroxymethyl-2-methylpyrimidine => 4-Amino-2-methyl-5-(phosphooxymethyl)pyrimidine. ATP + 4-Amino-5-hydroxymethyl-2-methylpyrimidine <=> ADP + 4-Amino-2-methyl-5-(phosphooxymethyl)pyrimidine (R03471, EC 2.7.1.49). Catalysed by hydroxymethylpyrimidine/phosphomethylpyrimidine kinase: thiD.
Step 3: 4-Amino-2-methyl-5-(phosphooxymethyl)pyrimidine => 4-Amino-5-hydroxymethyl-2-methylpyrimidine diphosphate. Reaction R04509 (thiD), as in step 7 of module M00895.
Step 4: 4-Amino-5-hydroxymethyl-2-methylpyrimidine diphosphate + 4-Methyl-5-(2-phosphooxyethyl)thiazole => Thiamin monophosphate. 4-Amino-5-hydroxymethyl-2-methylpyrimidine diphosphate + 4-Methyl-5-(2-phosphooxyethyl)thiazole <=> Diphosphate + Thiamin monophosphate (R03223, EC 2.5.1.3). Catalysed by thiamine-phosphate pyrophosphorylase: JHW40_07800, JHW40_16690.

## Further reactions
* Thiamin monophosphate => Thiamine. Thiamin monophosphate + H2O <=> Thiamine + Orthophosphate (R02135, EC 3.1.3.1). Catalysed by alkaline phosphatase: JHW40_05025.
* Thiamine => Thiamin diphosphate. ATP + Thiamine <=> AMP + Thiamin diphosphate (R00619, EC 2.7.6.2). Catalysed by thiamine pyrophosphokinase: JHW40_16950.
* Thiamin diphosphate => Thiamin triphosphate. Thiamin diphosphate + ADP <=> Thiamin triphosphate + AMP (R11319, EC 2.7.4.3). Catalysed by adenylate kinase: JHW40_01570.
* D-Glyceraldehyde 3-phosphate + Pyruvate => 1-Deoxy-D-xylulose 5-phosphate. Pyruvate + D-Glyceraldehyde 3-phosphate <=> 1-Deoxy-D-xylulose 5-phosphate + CO2 (R05636, EC 2.2.1.7). Catalysed by 1-deoxy-D-xylulose-5-phosphate synthase: JHW40_00690.
* [Enzyme]-cysteine + L-Cysteine => [Enzyme]-S-sulfanylcysteine. [Enzyme]-cysteine + L-Cysteine <=> [Enzyme]-S-sulfanylcysteine + L-Alanine (R07460, EC 2.8.1.7). Catalysed by cysteine desulfurase: JHW40_17335.
